Purine synthesis in Methanobrevibacter smithii ATCC 35061
Subsystem of AGORA2 Methanobrevibacter smithii ATCC 35061, a genome-scale metabolic model of Methanobrevibacter smithii ATCC 35061, version 2.01. It holds 7 reactions and 8 genes.
Reactions are grouped by the subsystem they have in other AGORA2 strains.

1. adenylsuccinate lyase, EC 4.3.2.2
   N6-(1,2-Dicarboxyethyl)-AMP <-> AMP + Fumarate  (cytoplasm)
   Genes: 420247.6.peg.1126

2. adenylosuccinate lyase, EC 4.3.2.2
   (S)-2-[5-Amino-1-(5-phospho-D-ribosyl)imidazole-4-carboxamido]succinate <-> 5-Amino-1-(5-Phospho-D-ribosyl)imidazole-4-carboxamide + Fumarate  (cytoplasm)
   Genes: 420247.6.peg.1126

3. Glutamine Phosphoribosyldiphosphate Amidotransferase, EC 2.4.2.14
   L-glutamine + H2O + 5-Phospho-alpha-D-ribose 1-diphosphate -> L-glutamate + Diphosphate + 5-Phospho-beta-D-ribosylamine  (cytoplasm)
   Genes: 420247.6.1658.peg

4. phosphoribosylglycinamide synthetase, EC 6.3.4.13
   ATP + Glycine + 5-Phospho-beta-D-ribosylamine -> ADP + N1-(5-Phospho-D-ribosyl)glycinamide + H+ + phosphate  (cytoplasm)
   Genes: 420247.6.1203.peg

5. phosphoribosylaminoimidazolesuccinocarboxamide synthase, EC 6.3.2.6
   5-amino-1-(5-phospho-D-ribosyl)imidazole-4-carboxylate + L-aspartate + ATP -> (S)-2-[5-Amino-1-(5-phospho-D-ribosyl)imidazole-4-carboxamido]succinate + ADP + H+ + phosphate  (cytoplasm)
   Genes: 420247.6.1512_10.peg

6. Phosphoribosylformylglycinamidine Synthase, EC 6.3.5.3
   ATP + N2-Formyl-N1-(5-phospho-D-ribosyl)glycinamide + L-glutamine + H2O -> ADP + 2-(Formamido)-N1-(5-phospho-D-ribosyl)acetamidine + L-glutamate + H+ + phosphate  (cytoplasm)
   Genes: 420247.6.1315_5.peg or 420247.6.1513_7.peg or 420247.6.1514_6.peg

7. phosphoribosylaminoimidazole synthase, EC 6.3.3.1
   ATP + 2-(Formamido)-N1-(5-phospho-D-ribosyl)acetamidine -> ADP + 5-amino-1-(5-phospho-D-ribosyl)imidazole + 2 H+ + phosphate  (cytoplasm)
   Genes: 420247.6.1017_8.peg

Genes: 420247.6.peg.1126, 420247.6.1658.peg, 420247.6.1203.peg, 420247.6.1017_8.peg, 420247.6.1512_10.peg, 420247.6.1315_5.peg, 420247.6.1513_7.peg, 420247.6.1514_6.peg